Solute transport > channels > fluoride anion export channel (FEX)
Pisum sativum, MapMan bin assignment (PLAZA 5.0)

Identifier: 24.3.16
Parent bin: Solute transport > channels

Genes assigned to this bin (2):
- Psat5g229600
- Psat5g133440
